A KEGG organism pathway
Organism: Enterococcus innesii (Prokaryotes > Bacteria > Bacilli > Enterococcus)
The steps and any description are KEGG's general ones. This genome's genes are matched to them by orthology.

[Genes]
  eno (ENLAB_09140): enolase [K01689; EC 4.2.1.11]
  pnp (ENLAB_12470): polyribonucleotide nucleotidyltransferase [K00962; EC 2.7.7.8]
  vacB (ENLAB_08830): exoribonuclease R [K12573; EC 3.1.13.1]
  deaD_2 (ENLAB_13020): DEAD/DEAH box helicase [K05592; EC 5.6.2.7]
  recQ_1 (ENLAB_28090): ATP-dependent DNA helicase RecQ [K03654; EC 5.6.2.4]
  recQ_2 (ENLAB_30590): ATP-dependent DNA helicase RecQ [K03654; EC 5.6.2.4]
  rho (ENLAB_11500): transcription termination factor Rho [K03628]
  ENLAB_18710: ribonuclease [K18682; EC 3.1.-.-]
  ENLAB_11710: RNase J family beta-CASP ribonuclease [K12574; EC 3.1.-.-]
  ENLAB_24830: ribonuclease J [K12574; EC 3.1.-.-]
  pfkA (ENLAB_27640): 6-phosphofructokinase [K00850; EC 2.7.1.11]
  dnaK (ENLAB_02720): molecular chaperone DnaK [K04043]
  groEL (ENLAB_25850): chaperonin GroEL [K04077; EC 5.6.1.7]

Name of this pathway: RNA degradation - Enterococcus innesii
KEGG pathway eie03018
Class: Genetic Information Processing > Folding, sorting and degradation
